Organism: Rubricoccus marinus. Proteins placed by automatic annotation (unreviewed entries).

Sub-pathway: D-ribose 5-phosphate from D-ribulose 5-phosphate (non-oxidative stage)
Step 1 of 1: ribose-5-phosphate isomerase (EC 5.3.1.6). Genes: rpiA (BSZ36_05735, A0A259TXP3)
  aldehydo-D-ribose 5-phosphate = D-ribulose 5-phosphate [RHEA:14657]

Sub-pathway: D-glyceraldehyde 3-phosphate and beta-D-fructose 6-phosphate from D-ribose 5-phosphate and D-xylulose 5-phosphate (non-oxidative stage)
Step 2 of 3: transaldolase (EC 2.2.1.2). Genes: tal (BSZ36_01265, A0A259TVE0)
  D-sedoheptulose 7-phosphate + D-glyceraldehyde 3-phosphate = D-erythrose 4-phosphate + beta-D-fructose 6-phosphate [RHEA:17053]

Sub-pathway: D-ribulose 5-phosphate from D-glucose 6-phosphate (oxidative stage)
Step 1 of 3: glucose-6-phosphate dehydrogenase (NADP(+)) (EC 1.1.1.49); glucose-6-phosphate dehydrogenase [NAD(P)(+)] (EC 1.1.1.363). Genes: zwf (BSZ36_04480, A0A259TXE9), zwf (BSZ36_13035, A0A259U1F2)
  D-glucose 6-phosphate + NADP(+) = 6-phospho-D-glucono-1,5-lactone + NADPH + H(+) [RHEA:15841]
Step 2 of 3: 6-phosphogluconolactonase (EC 3.1.1.31). Genes: pgl (BSZ36_04475, A0A259TX73)
  6-phospho-D-glucono-1,5-lactone + H2O = 6-phospho-D-gluconate + H(+) [RHEA:12556]
Step 3 of 3: phosphogluconate dehydrogenase (NADP(+)-dependent, decarboxylating) (EC 1.1.1.44). Genes: BSZ36_13025 (A0A259U4E3)
  6-phospho-D-gluconate + NADP(+) = D-ribulose 5-phosphate + CO2 + NADPH [RHEA:10116]

Pathway: pentose phosphate pathway (carbohydrate degradation) in Rubricoccus marinus.
